L-proline degradation into L-glutamate in Deinococcus detaillensis

Class: Amino-acid degradation. Proteins placed by automatic annotation (unreviewed entries).

Sub-pathway: L-glutamate from L-proline
Step 1 of 2: proline dehydrogenase (EC 1.5.5.2). Genes: FNU79_10515 (A0A553UWS6)
  L-proline + a quinone = (S)-1-pyrroline-5-carboxylate + a quinol + H(+) [RHEA:23784]
